Tricarboxylic acid cycle in Colletotrichum salicis

Class: Carbohydrate metabolism. Proteins placed by automatic annotation (unreviewed entries).

Sub-pathway: succinate from succinyl-CoA (ligase route)
Step 1 of 1: succinate--CoA ligase (ADP-forming) (EC 6.2.1.5). Genes: CSAL01_08193 (A0A135UUU2)
  succinate + ATP + CoA = succinyl-CoA + ADP + phosphate [RHEA:17661]

Sub-pathway: fumarate from succinate (eukaryal route)
Step 1 of 1: succinate dehydrogenase (EC 1.3.5.1). Genes: CSAL01_06158 (A0A135V3F6), CSAL01_06157 (A0A135V3I1)
  a quinone + succinate = fumarate + a quinol [RHEA:40523]

Not placed at a step:
Other members. Genes: CSAL01_07863 (A0A135T0B5)
